# Phototransduction - fly - Monodelphis domestica (gray short-tailed opossum)
KEGG pathway mdo04745
Organism: Monodelphis domestica (gray short-tailed opossum) (Eukaryotes > Animals > Mammals > Didelphimorphia)
Projected from a reference pathway through KEGG orthologs, so not all of it need apply to this organism.
Class: Organismal Systems > Sensory system

Interactions and regulation (reference wiring, genes placed by orthology):
  Key: -> activation, -| inhibition, => induced expression, =| repressed expression, --- binding, -+- dissociation, ..> indirect effect, -/- lost interaction, ... state change.
  CALM1 group (CALM1, CALM3, CALML4, CALM2, 100015722 [CALM], 100022649 [CALM]) --- MYO3B/MYO3A
  MYO3B/MYO3A --- ACTB group (ACTB, ACTG1, 100011313 [ACTB_G1], 100016601 [ACTB_G1], 100020439 [ACTB_G1], 100024060 [ACTB_G1], 100028958 [ACTB_G1], 100029767 [ACTB_G1], 103096124 [ACTB_G1])
  GNAQ/GNG13 -> PLCB3 group (PLCB3, PLCB1, PLCB2, PLCB4)
  PLCB3 group -> Diacylglycerol; D-myo-Inositol 1,4,5-trisphosphate
  Diacylglycerol -> PRKCA
  PRKCA -> TRPC4 (phosphorylation)
  D-myo-Inositol 1,4,5-trisphosphate -> ITPR1
  Arachidonate -> TRPC4
  Calcium cation -> PRKCA
  Calcium cation --- CALM1 group
  Calcium cation ..> TRPC4

Genes:
  GRK3 (100009844): G protein-coupled receptor kinase 3 [K00910; EC 2.7.11.15]
  100015722: calmodulin-alpha-like [K02183]
  CALM1 (100018191): calmodulin 1 [K02183]
  CALM3 (100021688): calmodulin 3 [K02183]
  100022649: calmodulin-alpha-like [K02183]
  CALML4 (100025795): calmodulin like 4 [K02183]
  CALM2 (100032171): calmodulin 2 [K02183]
  PRKCA (100024674): protein kinase [K02677; EC 2.7.11.13]
  CAMK2G (100010898): calcium/calmodulin dependent protein kinase II gamma [K04515; EC 2.7.11.17]
  CAMK2D (100011784): calcium/calmodulin dependent protein kinase II delta [K04515; EC 2.7.11.17]
  CAMK2B (100024521): calcium/calmodulin dependent protein kinase II beta [K04515; EC 2.7.11.17]
  CAMK2A (100028973): calcium/calmodulin dependent protein kinase II alpha [K04515; EC 2.7.11.17]
  GNG13 (100017439): G protein subunit gamma 13 [K04547]
  GNAQ (100011605): G protein subunit alpha q [K04634]
  ITPR1 (100013305): inositol 1,4,5-trisphosphate receptor type 1 [K04958]
  TRPC4 (100021320): transient receptor potential cation channel subfamily C member 4 [K04967]
  100011313: actin, cytoplasmic 1 [K05692]
  ACTB (100011351): actin beta [K05692]
  100016601: actin, cytoplasmic 1-like [K05692]
  100020439: actin, cytoplasmic 1-like [K05692]
  100024060: actin, cytoplasmic 1-like [K05692]
  ACTG1 (100025924): actin gamma 1 [K05692]
  100028958: actin, cytoplasmic 1-like [K05692]
  100029767: actin, cytoplasmic type 5 [K05692]
  103096124: actin, cytoplasmic 1-like [K05692]
  PLCB3 (100031263): phospholipase [K05858; EC 3.1.4.11]
  PLCB1 (100031660): phospholipase [K05858; EC 3.1.4.11]
  PLCB2 (100031869): phospholipase [K05858; EC 3.1.4.11]
  PLCB4 (100033281): phospholipase [K05858; EC 3.1.4.11]
  MYO3B (100024555): myosin IIIB [K08834; EC 2.7.11.1]
  MYO3A (100025094): myosin IIIA [K08834; EC 2.7.11.1]
  DAGLB (100020183): diacylglycerol lipase beta [K13806; EC 3.1.1.116]
  PPEF2 (100024375): protein phosphatase with EF-hand domain 2 [K13807; EC 3.1.3.16]
  PPEF1 (100031411): protein phosphatase with EF-hand domain 1 [K13807; EC 3.1.3.16]
